Organism: Novipirellula artificiosorum. Proteins placed by automatic annotation (unreviewed entries).

Member: 3-deoxy-8-phosphooctulonate synthase (EC 2.5.1.55). Genes: kdsA (Poly41_15150, A0A5C6DVF6)
  D-arabinose 5-phosphate + phosphoenolpyruvate + H2O = 3-deoxy-alpha-D-manno-2-octulosonate-8-phosphate + phosphate [RHEA:14053]

Pathway: lipopolysaccharide biosynthesis (bacterial outer membrane biogenesis) in Novipirellula artificiosorum.
